Phospholipid metabolism in Modestobacter versicolor

Class: Lipid metabolism. Proteins placed by automatic annotation (unreviewed entries).

Other members. Genes: pgsA (DMO24_14820, A0A323V7L9)
